Cell wall organisation > cutin and suberin > biosynthesis regulation > regulatory protein (CFL)
Spirodela polyrhiza, MapMan bin assignment (PLAZA 5.0)

Identifier: 21.9.3.2
Parent bin: Cell wall organisation > cutin and suberin > biosynthesis regulation

Genes assigned to this bin (1):
- Spipo4G0060200
